Organism: Vibrio rumoiensis 1S-45. Proteins placed by automatic annotation (unreviewed entries).

Sub-pathway: GMP from guanine
Step 1 of 1: hypoxanthine phosphoribosyltransferase (EC 2.4.2.8); xanthine phosphoribosyltransferase (EC 2.4.2.22). Genes: gpt (A1QC_06960, A0A1E5E3C2)
  IMP + diphosphate = hypoxanthine + 5-phospho-alpha-D-ribose 1-diphosphate [RHEA:17973]
  GMP + diphosphate = guanine + 5-phospho-alpha-D-ribose 1-diphosphate [RHEA:25424]
  XMP + diphosphate = xanthine + 5-phospho-alpha-D-ribose 1-diphosphate [RHEA:10800]

Not placed at a step:
Member: inosine kinase (EC 2.7.1.73). Genes: gsk (A1QC_10590, A0A1E5E0Z6)
  inosine + ATP = IMP + ADP + H(+) [RHEA:21140]
  guanosine + ATP = GMP + ADP + H(+) [RHEA:27710]

Pathway: GMP biosynthesis via salvage pathway (purine metabolism) in Vibrio rumoiensis 1S-45.
